Path2Models BMID000000141169: Synthesis and degradation of ketone bodies
Organism: Geobacter sp. (strain M21)
1 reaction and 2 genes.
The model assigns no subsystems; reactions are grouped by the KEGG pathway of their KEGG reaction, so a group may be only a fragment of its pathway. Arrows are two-way because the pipeline did not curate directions.

reaction | equation | compartment | EC | gene rule | PMID
Acetyl-CoA:acetyl-CoA C-acetyltransferase | CoA + acetoacetyl-CoA(4-) <=> 2 acetyl-CoA(4-) | intracellular | 2.3.1.16, 2.3.1.9 | GM21_1378 or GM21_2794 | -

Genes: GM21_1378, GM21_2794